Arginine and proline metabolism in Neptunomonas phycophila CECT 8716
Subsystem of EMBL GEMs Neptunomonas phycophila CECT 8716, a genome-scale metabolic model of Neptunomonas phycophila CECT 8716. It holds 44 reactions and 42 genes.
The model file names no subsystems; reactions are grouped by the subsystem or pathway that their identifiers have in BiGG, VMH, KEGG or MetaCyc, so a group may be only a fragment of its pathway.

1. Acetylornithine deacetylase (ACODA), EC 3.5.1.16
   N2-Acetyl-L-ornithine + H2O -> Acetate + Ornithine  (cytosol)
   Genes: argE [WP_075171005_1] or WP_075172920.1

2. Ornithine carbamoyltransferase (OCBT), EC 2.1.3.3
   Carbamoyl phosphate + Ornithine <-> L-Citrulline + H+ + Phosphate  (cytosol)
   Genes: argF [WP_075172766_1]

3. Argininosuccinate synthase (ARGSS), EC 6.3.4.5
   L-Aspartate + ATP + L-Citrulline -> AMP + N(omega)-(L-Arginino)succinate + H+ + Diphosphate  (cytosol)
   Genes: WP_075172759.1

4. Argininosuccinate lyase (ARGSL), EC 4.3.2.1
   N(omega)-(L-Arginino)succinate <-> L-Arginine + Fumarate  (cytosol)
   Genes: WP_075174021.1

5. Arginine decarboxylase (ARGDC), EC 4.1.1.19
   L-Arginine + H+ -> Agmatine + CO2  (cytosol)
   Genes: WP_075173843.1

6. Agmatinase (AGMT), EC 3.5.3.11
   Agmatine + H2O -> Putrescine + Urea  (cytosol)
   Genes: speB [WP_075171210_1]

7. Spermidine synthase (SPMS), EC 2.5.1.16
   S-Adenosylmethioninamine + Putrescine -> 5-Methylthioadenosine + H+ + Spermidine  (cytosol)
   Genes: WP_075172030.1

8. Methylthioadenosine nucleosidase (MTAN), EC 3.2.2.9
   5-Methylthioadenosine + H2O -> 5-Methylthio-D-ribose + Adenine  (cytosol)
   Genes: WP_075173496.1

9. 5-methylthioribose kinase (MTRK), EC 2.7.1.100
   5-Methylthio-D-ribose + ATP -> ADP + H+ + 5-Methylthio-5-deoxy-D-ribose 1-phosphate  (cytosol)
   Genes: WP_075172540.1

10. 5-methylthioribose-1-phosphate isomerase (MTRI), EC 5.3.1.23
   5-Methylthio-5-deoxy-D-ribose 1-phosphate <-> 5-Methylthio-5-deoxy-D-ribulose 1-phosphate  (cytosol)
   Genes: WP_075172581.1

11. 5-Methylthio-5-deoxy-D-ribulose 1-phosphate dehydratase (MDRPD), EC 4.2.1.109
   5-Methylthio-5-deoxy-D-ribulose 1-phosphate -> H2O + 2,3-diketo-5-methylthio-1-phosphopentane  (cytosol)
   Genes: WP_075172587.1

12. 2,3-diketo-5-methylthio-1-phosphopentane degradation reaction (DKMPPD)
   H2O + O2 + 2,3-diketo-5-methylthio-1-phosphopentane -> Formate + 2 H+ + Phosphate + 2-keto-4-methylthiobutyrate  (cytosol)

13. 2-keto-4-methylthiobutyrate transamination (UNK3), EC 2.6.1.5, 2.6.1.57
   L-Glutamate + 2-keto-4-methylthiobutyrate -> 2-Oxoglutarate + L-Methionine  (cytosol)
   Genes: WP_075172293.1 or WP_075173228.1

14. 4-aminobutyrate transaminase (ABTA), EC 2.6.1.19
   4-Aminobutanoate + 2-Oxoglutarate -> L-Glutamate + Succinic semialdehyde  (cytosol)
   Genes: WP_075172765.1

15. N-acetylglutamate synthase (ACGS), EC 2.3.1.1
   Acetyl-CoA + L-Glutamate -> N-Acetyl-L-glutamate + CoA + H+  (cytosol)
   Genes: argA [WP_075171004_1] or WP_075171532.1

16. Acetylglutamate kinase (ACGK), EC 2.7.2.8
   N-Acetyl-L-glutamate + ATP -> N-Acetyl-L-glutamyl 5-phosphate + ADP  (cytosol)
   Genes: argB [WP_075174227_1]

17. N-acetyl-g-glutamyl-phosphate reductase (AGPR), EC 1.2.1.38
   N-Acetyl-L-glutamate 5-semialdehyde + NADP+ + Phosphate <-> N-Acetyl-L-glutamyl 5-phosphate + H+ + NADPH  (cytosol)
   Genes: WP_075173046.1

18. Acetylornithine transaminase (ACOTA), EC 2.6.1.11
   N2-Acetyl-L-ornithine + 2-Oxoglutarate <-> N-Acetyl-L-glutamate 5-semialdehyde + L-Glutamate  (cytosol)
   Genes: WP_075172765.1 or WP_075172872.1

19. N-acetylornithine deacetylase (NACODA)
   N-Acetyl-L-glutamate 5-semialdehyde + H2O -> Acetate + L-Glutamate 5-semialdehyde  (cytosol)
   Genes: WP_075172920.1

20. L-glutamate 5-semialdehyde dehydratase (spontaneous) (G5SADs)
   L-Glutamate 5-semialdehyde -> 1-Pyrroline-5-carboxylate + H+ + H2O  (cytosol)
   Genes: none (spontaneous)

21. 1-pyrroline-5-carboxylate dehydrogenase (P5CD), EC 1.5.1.12
   1-Pyrroline-5-carboxylate + 2 H2O + NAD+ -> L-Glutamate + H+ + NADH  (cytosol)
   Genes: WP_075171089.1

22. Glutamate 5-kinase (GLU5K), EC 2.7.2.11
   ATP + L-Glutamate -> ADP + L-Glutamate 5-phosphate  (cytosol)
   Genes: proB [WP_075174167_1]

23. Glutamate-5-semialdehyde dehydrogenase (G5SD), EC 1.2.1.41
   L-Glutamate 5-phosphate + H+ + NADPH -> L-Glutamate 5-semialdehyde + NADP+ + Phosphate  (cytosol)
   Genes: WP_075170955.1

24. Pyrroline-5-carboxylate reductase (P5CR), EC 1.5.1.2
   1-Pyrroline-5-carboxylate + 2 H+ + NADPH -> NADP+ + L-Proline  (cytosol)
   Genes: WP_075173372.1

25. Proline dehydrogenase (PROD2), EC 1.5.99.8
   FAD + L-Proline -> 1-Pyrroline-5-carboxylate + FADH2 + H+  (cytosol)
   Genes: WP_075171089.1

26. Succinate-semialdehyde dehydrogenase (NAD) (SSALx), EC 1.2.1.24
   H2O + NAD+ + Succinic semialdehyde -> 2 H+ + NADH + Succinate  (cytosol)
   Genes: WP_075172711.1

27. Succinate-semialdehyde dehydrogenase (NADP) (SSALy), EC 1.2.1.79
   H2O + NADP+ + Succinic semialdehyde -> 2 H+ + NADPH + Succinate  (cytosol)
   Genes: WP_075172711.1 or WP_075173661.1

28. Ornithine transaminase (ORNTA), EC 2.6.1.13
   2-Oxoglutarate + Ornithine -> L-Glutamate + L-Glutamate 5-semialdehyde  (cytosol)
   Genes: WP_075172765.1

29. Succinylornithine transaminase (SOTA), EC 2.6.1.81
   2-Oxoglutarate + N2-Succinyl-L-ornithine -> L-Glutamate + N2-Succinyl-L-glutamate 5-semialdehyde  (cytosol)
   Genes: WP_075172872.1

30. Succinylglutamic semialdehyde dehydrogenase (SGSAD), EC 1.2.1.71
   H2O + NAD+ + N2-Succinyl-L-glutamate 5-semialdehyde -> 2 H+ + NADH + N2-Succinyl-L-glutamate  (cytosol)
   Genes: WP_075172923.1

31. Succinylglutamate desuccinylase (SGDS), EC 3.5.1.96
   H2O + N2-Succinyl-L-glutamate -> L-Glutamate + Succinate  (cytosol)

32. Glutathionylspermidine synthetase (GSPMDS), EC 6.3.1.8, 6.3.1.9
   ATP + Reduced glutathione + Spermidine -> ADP + Glutathionylspermidine + H+ + Phosphate  (cytosol)
   Genes: WP_075173963.1

33. Glutathionylspermidine amidase (GSPMDA), EC 3.5.1.-, 3.5.1.78
   Glutathionylspermidine + H2O -> Reduced glutathione + Spermidine  (cytosol)
   Genes: WP_075173963.1

34. L Arginine pyruvate transaminase (ARUH), EC 2.6.1.84
   L-Arginine + Pyruvate <-> L-Alanine + 2-Oxoarginine  (cytosol)
   Genes: WP_075173635.1

35. Oxoarginine decarboxylase (OARGDC), EC 4.1.1.75
   H+ + 2-Oxoarginine -> CO2 + 4-Guanidinobutanal  (cytosol)

36. 4 Guanidinobutanoate (GDBTALDH), EC 1.2.1.54
   H2O + NAD+ + 4-Guanidinobutanal -> 2 H+ + NADH + 4 Guanidinobutanoate  (cytosol)
   Genes: FLM49_RS02990 [WP_075171211_1]

37. 4-Guanidinobutanoate amidinohydrolase (GUDBUTNAH), EC 3.5.3.7
   H2O + 4 Guanidinobutanoate -> 4-Aminobutanoate + Urea  (cytosol)
   Genes: WP_075172892.1

38. Arginine succinyltransferase (AST), EC 2.3.1.109
   L-Arginine + Succinyl-CoA -> CoA + H+ + N2-Succinyl-L-arginine  (cytosol)
   Genes: WP_075172921.1 or astA [WP_075172922_1] or FLM49_RS12885 [WP_075172926_1]

39. Succinylarginine dihydrolase (SADH), EC 3.5.3.23
   2 H+ + 2 H2O + N2-Succinyl-L-arginine -> CO2 + 2 Ammonium + N2-Succinyl-L-ornithine  (cytosol)
   Genes: WP_075172872.1 or WP_075172924.1

40. Ornithine cyclodeaminase (ORNCD), EC 4.3.1.12
   Ornithine -> Ammonium + L-Proline  (cytosol)
   Genes: FLM49_RS08395 [WP_075172118_1]

41. Ornithine Decarboxylase (ORNDC), EC 4.1.1.17
   H+ + Ornithine -> CO2 + Putrescine  (cytosol)
   Genes: WP_075172380.1

42. Adenosylmethionine decarboxylase (ADMDC), EC 4.1.1.50
   S-Adenosyl-L-methionine + H+ -> S-Adenosylmethioninamine + CO2  (cytosol)
   Genes: speD [WP_075171694_1]

43. Aminopeptidase (pro-gly) (AMPTASEPG)
   H2O + L-Prolinylglycine -> Glycine + L-Proline  (cytosol)
   Genes: WP_075171917.1 or FLM49_RS13720 [WP_075173827_1]

44. Carbamoyl-phosphate synthase (glutamine-hydrolysing) (CBPS), EC 6.3.5.5
   2 ATP + L-Glutamine + H2O + Bicarbonate -> 2 ADP + Carbamoyl phosphate + L-Glutamate + 2 H+ + Phosphate  (cytosol)
   Genes: WP_075173600.1 or carB [WP_075173601_1] or (WP_075173600.1 and carB [WP_075173601_1])

Genes: WP_075172765.1, argB, argA, WP_075171532.1, argE, WP_075172920.1, WP_075172872.1, speD, speB, WP_075173046.1, WP_075171917.1, FLM49_RS13720, WP_075173843.1, WP_075174021.1, WP_075172759.1, WP_075173635.1, WP_075172921.1, astA, FLM49_RS12885, WP_075173600.1, carB, WP_075170955.1, FLM49_RS02990, proB, WP_075173963.1, WP_075172892.1, WP_075172587.1, WP_075173496.1, WP_075172581.1, WP_075172540.1, argF, FLM49_RS08395, WP_075172380.1, WP_075171089.1, WP_075173372.1, WP_075172924.1, WP_075172923.1, WP_075172030.1, WP_075172711.1, WP_075173661.1, WP_075172293.1, WP_075173228.1